MapMan bin: Amino acid metabolism > degradation > cysteine > mercaptopyruvate sulfurtransferase
Species: Lactuca sativa
Database: MapMan bin assignment (PLAZA 5.0)
Identifier: 4.2.6.1
Parent bin: Amino acid metabolism > degradation > cysteine

Genes assigned to this bin (3):
- Lsat_1_v5_gn_8_160501
- Lsat_1_v5_gn_4_93521
- Lsat_1_v5_gn_7_110680
